Organism: Candidatus Melainabacteria bacterium, genome GCA_016699165.1 (Other_Bacteria); 1 of 25 orthologous groups of one pathway present.

- Fha1, Type VI secretion system component, contains N-terminal FHA domain (COG3456): IPG59_06235 (QQR59085.1, 4790 aa)
Not found in this genome: TssA (COG3515), TssB (COG3516), TssC (COG3517), TssD (COG3157), TssE (COG3518), TssF (COG3519), TssG (COG3520), TssI (COG3501), TssJ (COG3521), TssK (COG3522), TssL (COG3455), TssM (COG3523), TssN (COG6047), TssO (COG6048), PAAR (COG4104), TagF (COG3913), TagJ (COG4455), TagO (COG6040), Tai4 (COG6045), Tsi6 (COG6042), Tsi6 (COG6043), TsiV (COG6046), Tae4 (COG6044), VasL (COG6041)

Pathway or system: Type VI secretion system.
